Organism: Gossypium schwendimanii. Proteins placed by automatic annotation (unreviewed entries).

Sub-pathway: L-phenylalanine from L-arogenate
Step 1 of 1: arogenate dehydratase (EC 4.2.1.91). Genes: Goshw_003424 (A0A7J9L0K3), Goshw_019785 (A0A7J9LGS0), Goshw_017509 (A0A7J9MCV6), Goshw_013195 (A0A7J9N2E0)
  L-arogenate + H(+) = L-phenylalanine + CO2 + H2O [RHEA:12536]

Pathway: L-phenylalanine biosynthesis (amino-acid biosynthesis) in Gossypium schwendimanii.
